Cell wall organisation > pectin > homogalacturonan > biosynthesis > GAUT1:GAUT7 galacturonosyltransferase heterodimer
Gossypium hirsutum, MapMan bin assignment (PLAZA 5.0)

Identifier: 21.3.1.1.1
Parent bin: Cell wall organisation > pectin > homogalacturonan > biosynthesis
Child terms with annotated genes: Cell wall organisation > pectin > homogalacturonan > biosynthesis > GAUT1:GAUT7 galacturonosyltransferase heterodimer > component GAUT1 (5); Cell wall organisation > pectin > homogalacturonan > biosynthesis > GAUT1:GAUT7 galacturonosyltransferase heterodimer > component GAUT7 (4)

Cell wall organisation > pectin > homogalacturonan > biosynthesis > GAUT1:GAUT7 galacturonosyltransferase heterodimer > component GAUT1 (5):
- Gohir.A08G128500
- Gohir.D08G149800
- Gohir.D11G087500
- Gohir.D07G150700
- Gohir.A11G083400

Cell wall organisation > pectin > homogalacturonan > biosynthesis > GAUT1:GAUT7 galacturonosyltransferase heterodimer > component GAUT7 (4):
- Gohir.A02G089300
- Gohir.A09G213674
- Gohir.D02G112200
- Gohir.D09G215600
